Valine, leucine and isoleucine degradation - Niallia tiangongensis
KEGG pathway ntgc00280
Organism: Niallia tiangongensis (Prokaryotes > Bacteria > Bacilli > Niallia)
The steps and any description are KEGG's general ones. This genome's genes are matched to them by orthology.
Class: Metabolism > Amino acid metabolism

## Reactions
* L-Leucine <=> 4-Methyl-2-oxopentanoate. L-Leucine + 2-Oxoglutarate <=> 4-Methyl-2-oxopentanoate + L-Glutamate (R01090, EC 2.6.1.42). Catalysed by branched-chain amino acid aminotransferase: AB3U99_12310.
* 4-Methyl-2-oxopentanoate + Thiamin diphosphate => 3-Methyl-1-hydroxybutyl-ThPP. 4-Methyl-2-oxopentanoate + Thiamin diphosphate <=> 3-Methyl-1-hydroxybutyl-ThPP + CO2 (R07601, EC 1.2.4.4). Catalysed by 2-oxoisovalerate dehydrogenase E1 component subunit alpha: AB3U99_15280; 2-oxoisovalerate dehydrogenase E1 component subunit beta: AB3U99_15275.
* 3-Methyl-1-hydroxybutyl-ThPP + Enzyme N6-(lipoyl)lysine <=> [Dihydrolipoyllysine-residue (2-methylpropanoyl)transferase] S-(3-methylbutanoyl)dihydrolipoyllysine + Thiamin diphosphate (R07602, EC 1.2.4.4). Catalysed by 2-oxoisovalerate dehydrogenase E1 component subunit alpha: AB3U99_15280; 2-oxoisovalerate dehydrogenase E1 component subunit beta: AB3U99_15275.
* [Dihydrolipoyllysine-residue (2-methylpropanoyl)transferase] S-(3-methylbutanoyl)dihydrolipoyllysine => 3-Methylbutanoyl-CoA + Enzyme N6-(dihydrolipoyl)lysine. 3-Methylbutanoyl-CoA + Enzyme N6-(dihydrolipoyl)lysine <=> CoA + [Dihydrolipoyllysine-residue (2-methylpropanoyl)transferase] S-(3-methylbutanoyl)dihydrolipoyllysine (R04097, EC 2.3.1.168). Catalysed by 2-oxoisovalerate dehydrogenase E2 component (dihydrolipoyl transacylase): AB3U99_15270.
* Enzyme N6-(dihydrolipoyl)lysine => Enzyme N6-(lipoyl)lysine. Enzyme N6-(dihydrolipoyl)lysine + NAD+ <=> Enzyme N6-(lipoyl)lysine + NADH + H+ (R07618, EC 1.8.1.4). Catalysed by dihydrolipoyl dehydrogenase: lpdA (AB3U99_09100), lpdA (AB3U99_15285).
* 3-Methyl-2-oxobutanoic acid + Thiamin diphosphate => 2-Methyl-1-hydroxypropyl-ThPP. 3-Methyl-2-oxobutanoic acid + Thiamin diphosphate <=> 2-Methyl-1-hydroxypropyl-ThPP + CO2 (R07599, EC 1.2.4.4). Catalysed by 2-oxoisovalerate dehydrogenase E1 component subunit alpha: AB3U99_15280; 2-oxoisovalerate dehydrogenase E1 component subunit beta: AB3U99_15275.
* 2-Methyl-1-hydroxypropyl-ThPP + Enzyme N6-(lipoyl)lysine <=> [Dihydrolipoyllysine-residue (2-methylpropanoyl)transferase] S-(2-methylpropanoyl)dihydrolipoyllysine + Thiamin diphosphate (R07600, EC 1.2.4.4). Catalysed by 2-oxoisovalerate dehydrogenase E1 component subunit alpha: AB3U99_15280; 2-oxoisovalerate dehydrogenase E1 component subunit beta: AB3U99_15275.
* (S)-3-Methyl-2-oxopentanoic acid + Thiamin diphosphate => 2-Methyl-1-hydroxybutyl-ThPP. (S)-3-Methyl-2-oxopentanoic acid + Thiamin diphosphate <=> 2-Methyl-1-hydroxybutyl-ThPP + CO2 (R07603, EC 1.2.4.4). Catalysed by 2-oxoisovalerate dehydrogenase E1 component subunit alpha: AB3U99_15280; 2-oxoisovalerate dehydrogenase E1 component subunit beta: AB3U99_15275.
* Enzyme N6-(lipoyl)lysine + 2-Methyl-1-hydroxybutyl-ThPP => [Dihydrolipoyllysine-residue (2-methylpropanoyl)transferase] S-(2-methylbutanoyl)dihydrolipoyllysine + Thiamin diphosphate. 2-Methyl-1-hydroxybutyl-ThPP + Enzyme N6-(lipoyl)lysine <=> [Dihydrolipoyllysine-residue (2-methylpropanoyl)transferase] S-(2-methylbutanoyl)dihydrolipoyllysine + Thiamin diphosphate (R07604, EC 1.2.4.4). Catalysed by 2-oxoisovalerate dehydrogenase E1 component subunit alpha: AB3U99_15280; 2-oxoisovalerate dehydrogenase E1 component subunit beta: AB3U99_15275.
* [Dihydrolipoyllysine-residue (2-methylpropanoyl)transferase] S-(2-methylbutanoyl)dihydrolipoyllysine => (S)-2-Methylbutanoyl-CoA + Enzyme N6-(dihydrolipoyl)lysine. (S)-2-Methylbutanoyl-CoA + Enzyme N6-(dihydrolipoyl)lysine <=> CoA + [Dihydrolipoyllysine-residue (2-methylpropanoyl)transferase] S-(2-methylbutanoyl)dihydrolipoyllysine (R03174, EC 2.3.1.168). Catalysed by 2-oxoisovalerate dehydrogenase E2 component (dihydrolipoyl transacylase): AB3U99_15270.
* [Dihydrolipoyllysine-residue (2-methylpropanoyl)transferase] S-(2-methylpropanoyl)dihydrolipoyllysine => 2-Methylpropanoyl-CoA + Enzyme N6-(dihydrolipoyl)lysine. 2-Methylpropanoyl-CoA + Enzyme N6-(dihydrolipoyl)lysine <=> CoA + [Dihydrolipoyllysine-residue (2-methylpropanoyl)transferase] S-(2-methylpropanoyl)dihydrolipoyllysine (R02662, EC 2.3.1.168). Catalysed by 2-oxoisovalerate dehydrogenase E2 component (dihydrolipoyl transacylase): AB3U99_15270.
* (S)-3-Hydroxyisobutyrate <=> (S)-Methylmalonate semialdehyde. (S)-3-Hydroxyisobutyrate + NAD+ <=> (S)-Methylmalonate semialdehyde + NADH + H+ (R05066, EC 1.1.1.31). Catalysed by 3-hydroxyisobutyrate dehydrogenase: AB3U99_20105.
* (S)-Methylmalonate semialdehyde => Methylmalonate. (S)-Methylmalonate semialdehyde + NAD+ + H2O <=> Methylmalonate + NADH + H+ (R03869, EC 1.2.1.3). Catalysed by aldehyde dehydrogenase (NAD+): AB3U99_08455, AB3U99_21475.
* L-Valine <=> 3-Methyl-2-oxobutanoic acid. L-Valine + 2-Oxoglutarate <=> 3-Methyl-2-oxobutanoic acid + L-Glutamate (R01214, EC 2.6.1.42). Catalysed by branched-chain amino acid aminotransferase: AB3U99_12310.
* L-Isoleucine <=> (S)-3-Methyl-2-oxopentanoic acid. L-Isoleucine + 2-Oxoglutarate <=> (S)-3-Methyl-2-oxopentanoic acid + L-Glutamate (R02199, EC 2.6.1.42). Catalysed by branched-chain amino acid aminotransferase: AB3U99_12310.
